# Monobactam biosynthesis - Clostridium innocuum
KEGG pathway ciu00261
Organism: Clostridium innocuum (Prokaryotes > Bacteria > Clostridia > Clostridium)
Projected from a reference pathway through KEGG orthologs, so not all of it need apply to this organism.
Class: Metabolism > Biosynthesis of other secondary metabolites

Monobactams are beta-lactam antibiotics containing a monocyclic beta-lactam nucleus, which is structurally different from penicillin and cephalosporin core structures with another fused ring. This diagram shows biosynthesis of nocardicin A, a naturally occurring monobactam, via the pentapeptide formed by condensation of L-4-hydroxyphenylglycine (L-pHPG), L-arginine and L-serine. Other naturally occurring monobactams are also shown but the biosynthetic pathway is not yet fully characterized. Sulfazecin and other 3-aminomonobactamic acid derivatives are derived from serine or threonine, and tabtoxinine-beta-lactam is a phytotoxin. Aztreonam, a synthetic monobactam originally isolated as SQ 26,180 from Chromobacterium violaceum, is the first clinically used monobactam.

Reactions:
L-Aspartate => 4-Phospho-L-aspartate. ATP + L-Aspartate <=> ADP + 4-Phospho-L-aspartate (R00480, EC 2.7.2.4). Catalysed by aspartate kinase: G4D55_01865, G4D55_05310, G4D55_16140.
Pyruvate + L-Aspartate 4-semialdehyde => (2S,4S)-4-Hydroxy-2,3,4,5-tetrahydrodipicolinate. L-Aspartate 4-semialdehyde + Pyruvate <=> (2S,4S)-4-Hydroxy-2,3,4,5-tetrahydrodipicolinate + H2O (R10147, EC 4.3.3.7). Catalysed by 4-hydroxy-tetrahydrodipicolinate synthase: dapA (G4D55_00900), G4D55_01855, dapA (G4D55_10390), dapA (G4D55_17230), dapA (G4D55_19955).
(2S,4S)-4-Hydroxy-2,3,4,5-tetrahydrodipicolinate => 2,3,4,5-Tetrahydrodipicolinate. 2,3,4,5-Tetrahydrodipicolinate + NAD+ + H2O <=> (2S,4S)-4-Hydroxy-2,3,4,5-tetrahydrodipicolinate + NADH + H+ (R04198, EC 1.17.1.8). Catalysed by 4-hydroxy-tetrahydrodipicolinate reductase: dapB (G4D55_01850).
(2S,4S)-4-Hydroxy-2,3,4,5-tetrahydrodipicolinate => 2,3,4,5-Tetrahydrodipicolinate. 2,3,4,5-Tetrahydrodipicolinate + NADP+ + H2O <=> (2S,4S)-4-Hydroxy-2,3,4,5-tetrahydrodipicolinate + NADPH + H+ (R04199, EC 1.17.1.8). Catalysed by 4-hydroxy-tetrahydrodipicolinate reductase: dapB.
(S)-4-Hydroxymandelate => 4-Hydroxyphenylglyoxylate. (S)-4-Hydroxymandelate + Oxygen <=> 4-Hydroxyphenylglyoxylate + Hydrogen peroxide (R06633, EC 1.1.3.46). Catalysed by 4-hydroxymandelate oxidase: G4D55_06025.

Other genes on the map:
G4D55_16145: aspartate-semialdehyde dehydrogenase [K00133; EC 1.2.1.11]

Compounds on the reference map, across all species:
S-Adenosyl-L-methionine; Pyruvate; L-Aspartate; Sulfate; L-Arginine; L-Serine; L-Tyrosine; L-Threonine; Adenylyl sulfate; L-Aspartate 4-semialdehyde; Isonocardicin A; 3-(4-Hydroxyphenyl)pyruvate; Nocardicin E; Nocardicin A; 4-Phospho-L-aspartate; (S)-4-Hydroxymandelate; 4-Hydroxyphenylglyoxylate; 2,3,4,5-Tetrahydrodipicolinate; N-Acetyl-L-2-amino-6-oxopimelate; L-4-Hydroxyphenylglycine; SQ 26180; Nocardicin C; Isonocardicin C; Nocardicin G; (2S,4S)-4-Hydroxy-2,3,4,5-tetrahydrodipicolinate; C20911; C20912; C20913; C20914; C20915; C20916; Tabtoxin; Tabtoxinine-beta-lactam; Isotabtoxin; Tabtoxinine-delta-lactam; N1-Acetyl-tabtoxinine-beta-lactam; Sulfazecin; MM 42842; 3alpha-Hydroxy-3-aminoacylmonobactamic acid

Related pathways:
Alanine, aspartate and glutamate metabolism; Glycine, serine and threonine metabolism; Lysine biosynthesis; Phenylalanine, tyrosine and tryptophan biosynthesis
